DNA replication in Martinezella hainanensis

Class: Genetic information processing. Proteins placed by automatic annotation (unreviewed entries).

Member: ribonucleoside-diphosphate reductase (EC 1.17.4.1). Genes: GA0061100_103509 (A0A1C3UXY2), GA0061100_103510 (A0A1C3UXZ4)
  a 2'-deoxyribonucleoside 5'-diphosphate + [thioredoxin]-disulfide + H2O = a ribonucleoside 5'-diphosphate + [thioredoxin]-dithiol [RHEA:23252]
